Organism: Lonicera japonica
Source: MapMan bin assignment (PLAZA 5.0)

Genes assigned to this bin (1):
- Lj5A117T109

MapMan bin: Nutrient uptake > nitrogen assimilation > nitrate uptake system > nitrate-CPK-NLP signalling network > nitrate response regulator kinase (CPK10/30)
Identifier: 25.1.2.4.1
Parent bin: Nutrient uptake > nitrogen assimilation > nitrate uptake system > nitrate-CPK-NLP signalling network
